Zymosterol biosynthesis in Onychostoma macrolepis

Class: Steroid biosynthesis. Proteins placed by automatic annotation (unreviewed entries).

Sub-pathway: zymosterol from lanosterol
Step 5 of 6: 3beta-hydroxysteroid 3-dehydrogenase (EC 1.1.1.270); 3beta-(or 20alpha)-hydroxysteroid dehydrogenase (EC 1.1.1.210); 17beta-estradiol 17-dehydrogenase (EC 1.1.1.62). Genes: G5714_007079 (A0A7J6CZA6)
  a 3beta-hydroxysteroid + NADP(+) = a 3-oxosteroid + NADPH + H(+) [RHEA:34787]
  3-dehydro-4alpha-methylzymosterol + NADPH + H(+) = 4alpha-methylzymosterol + NADP(+) [RHEA:36379]
  4alpha-methyl-5alpha-cholest-8-en-3-one + NADPH + H(+) = 4alpha-methyl-5alpha-cholest-8-en-3beta-ol + NADP(+) [RHEA:46832]
  5alpha-androstane-3beta,17beta-diol + NADP(+) = 17beta-hydroxy-5alpha-androstan-3-one + NADPH + H(+) [RHEA:16297]
  zymosterone + NADPH + H(+) = zymosterol + NADP(+) [RHEA:33459]
  17beta-estradiol + NADP(+) = estrone + NADPH + H(+) [RHEA:24616]
  4alpha-methyl-5alpha-cholest-7-en-3beta-ol + NADP(+) = 4alpha-methyl-5alpha-cholest-7-en-3-one + NADPH + H(+) [RHEA:18409]
  5alpha-cholest-8-en-3-one + NADPH + H(+) = 5alpha-cholest-8-en-3beta-ol + NADP(+) [RHEA:46852]
